ADP-L-glycero-beta-D-manno-heptose biosynthesis in Pelovirga terrestris

Class: Nucleotide-sugar biosynthesis. Proteins placed by automatic annotation (unreviewed entries).

Sub-pathway: ADP-L-glycero-beta-D-manno-heptose from D-glycero-beta-D-manno-heptose 7-phosphate
Step 1 of 4: D-glycero-beta-D-manno-heptose-7-phosphate kinase (EC 2.7.1.167); D-glycero-beta-D-manno-heptose 1-phosphate adenylyltransferase (EC 2.7.7.70). Genes: hldE (ICT70_10085, A0A8J6QZ38)
  D-glycero-beta-D-manno-heptose 7-phosphate + ATP = D-glycero-beta-D-manno-heptose 1,7-bisphosphate + ADP + H(+) [RHEA:27473]
  D-glycero-beta-D-manno-heptose 1-phosphate + ATP + H(+) = ADP-D-glycero-beta-D-manno-heptose + diphosphate [RHEA:27465]
Step 4 of 4: ADP-glyceromanno-heptose 6-epimerase (EC 5.1.3.20). Genes: rfaD (ICT70_05785, A0A8J6QNS1)
  ADP-D-glycero-beta-D-manno-heptose = ADP-L-glycero-beta-D-manno-heptose [RHEA:17577]
